Organism: Ananas comosus
Source: MapMan bin assignment (PLAZA 5.0)

Indole-3-acetic acid-amido synthetase (3):
LOC109707483 LOC109708627 LOC109712463

Indole-3-acetic acid dioxygenase (2):
- LOC109706864 (2-oxoglutarate-dependent dioxygenase DAO-like)
- LOC109708385 (2-oxoglutarate-dependent dioxygenase DAO-like)

MapMan bin: Phytohormone action > auxin > conjugation and degradation
Identifier: 11.2.3
Parent bin: Phytohormone action > auxin
Child terms with annotated genes: Phytohormone action > auxin > conjugation and degradation > indole-3-acetic acid-amido synthetase (3); Phytohormone action > auxin > conjugation and degradation > indole-3-acetic acid dioxygenase (2)
